Organism: Plasmodium fragile. Proteins placed by automatic annotation (unreviewed entries).

Other members. Genes: AK88_04605 (A0A0D9QFC4), AK88_04021 (A0A0D9QHN3), AK88_03744 (A0A0D9QHV9), AK88_03701 (A0A0D9QI39), AK88_02766 (A0A0D9QKY1), AK88_02779 (A0A0D9QPK7), AK88_00841 (A0A0D9QR31), AK88_00031 (A0A0D9QTA7), AK88_00150 (A0A0D9QTP9)

Pathway: glycosylphosphatidylinositol-anchor biosynthesis (glycolipid biosynthesis) in Plasmodium fragile.
